Organism: Planococcus antarcticus DSM 14505, genome GCF_001687565.2 (Bacilli); 8 of 13 orthologous groups of one pathway present.

- PanB, Ketopantoate hydroxymethyltransferase (COG0413; EC 2.1.2.11): BBH88_RS17710 (WP_006830351.1, 278 aa)
- PanE, Ketopantoate reductase (COG1893; EC 1.1.1.169): BBH88_RS02030 (WP_006829352.1, 311 aa), BBH88_RS04665 (WP_006830272.1, 312 aa), BBH88_RS12315 (WP_065536746.1, 287 aa)
- PanD, Aspartate 1-decarboxylase (COG0853; EC 4.1.1.11): BBH88_RS11105 (WP_006829888.1, 127 aa)
- PanC, Pantothenate synthetase (pantoate--beta-alanine ligase, AMP-forming) (COG0414; EC 6.3.2.1): BBH88_RS11110 (WP_065536791.1, 278 aa)
- PanK, Pantothenate kinase (COG5146; EC 2.7.1.33): BBH88_RS01695 (WP_006828182.1, 271 aa)
- CoaBC, Phosphopantothenoylcysteine synthetase (COG0452; EC 4.1.1.36;EC 6.3.2.5): BBH88_RS12090 (WP_040851928.1, 397 aa)
- CoaD, Phosphopantetheine adenylyltransferase (COG0669; EC 2.7.7.3): BBH88_RS12360 (WP_006828851.1, 159 aa)
- CoaE, Dephospho-CoA kinase (COG0237; EC 2.7.1.24): BBH88_RS07175 (WP_006831139.1, 201 aa)
Not found in this genome: GadA (COG0076), aPPS (COG1701), CoaA (COG1072), PoK (COG1829), CAB4 (COG1019)

Pathway or system: Pantothenate/CoA biosynthesis.
